MapMan bin: Cell cycle organisation > mitosis and meiosis > sister chromatid separation > spindle assembly checkpoint machinery > mitotic checkpoint kinase (MPS1)
Species: Glycine max
Database: MapMan bin assignment (PLAZA 5.0)
Identifier: 13.3.4.5.6
Parent bin: Cell cycle organisation > mitosis and meiosis > sister chromatid separation > spindle assembly checkpoint machinery

Genes assigned to this bin (4):
LOC100780144 LOC100788990 LOC100795003 LOC100816674
